Purine nucleoside salvage in Fuscibacter oryzae

Class: Purine metabolism. Proteins placed by automatic annotation (unreviewed entries).

Other members. Genes: JI744_02240 (A0A8J7SRG3)
